Acetyl-CoA biosynthesis in Serinibacter salmoneus

Class: Metabolic intermediate biosynthesis. Proteins placed by automatic annotation (unreviewed entries).

Sub-pathway: acetyl-CoA from acetate
Step 1 of 2: acetate kinase (EC 2.7.2.1). Genes: ackA (ATL40_0551, A0A2A9CX33)
  acetate + ATP = acetyl phosphate + ADP [RHEA:11352]
Step 2 of 2: phosphate acetyltransferase (EC 2.3.1.8). Genes: ATL40_0552 (A0A2A9CX46)
  acetyl-CoA + phosphate = acetyl phosphate + CoA [RHEA:19521]
